Lipid IV(A) biosynthesis in Sulfurihydrogenibium azorense Az-Fu1

Class: Glycolipid biosynthesis. Proteins placed by automatic annotation (unreviewed entries).

Sub-pathway: lipid IV(A) from (3R)-3-hydroxytetradecanoyl-[acyl-carrier-protein] and UDP-N-acetyl-alpha-D-glucosamine
Step 1 of 6: acyl-[acyl-carrier-protein]--UDP-N-acetylglucosamine O-acyltransferase (EC 2.3.1.129). Genes: lpxA (SULAZ_0120, C1DXK5)
  a (3R)-hydroxyacyl-[ACP] + UDP-N-acetyl-alpha-D-glucosamine = a UDP-3-O-[(3R)-3-hydroxyacyl]-N-acetyl-alpha-D-glucosamine + holo-[ACP] [RHEA:67812]
Step 2 of 6: UDP-3-O-acyl-N-acetylglucosamine deacetylase (EC 3.5.1.108). Genes: lpxC (SULAZ_0126, C1DXL1)
  a UDP-3-O-[(3R)-3-hydroxyacyl]-N-acetyl-alpha-D-glucosamine + H2O = a UDP-3-O-[(3R)-3-hydroxyacyl]-alpha-D-glucosamine + acetate [RHEA:67816]
Step 6 of 6: tetraacyldisaccharide 4'-kinase (EC 2.7.1.130). Genes: lpxK (SULAZ_1148, C1DVI2)
  a lipid A disaccharide + ATP = a lipid IVA + ADP + H(+) [RHEA:67840]
